UDP-alpha-D-glucuronate biosynthesis in Anaerotalea alkaliphila

Class: Nucleotide-sugar biosynthesis. Proteins placed by automatic annotation (unreviewed entries).

Sub-pathway: UDP-alpha-D-glucuronate from UDP-alpha-D-glucose
Step 1 of 1: UDP-glucose 6-dehydrogenase (EC 1.1.1.22). Genes: GXN74_04300 (A0A7X5HUN7), GXN74_08795 (A0A7X5HWA9)
  UDP-alpha-D-glucose + 2 NAD(+) + H2O = UDP-alpha-D-glucuronate + 2 NADH + 3 H(+) [RHEA:23596]
